7-cyano-7-deazaguanine biosynthesis in Mucilaginibacter ginsenosidivorans

Class: Purine metabolism. Proteins placed by automatic annotation (unreviewed entries).

Member: 6-carboxytetrahydropterin synthase (EC 4.1.2.50). Genes: FRZ54_06755 (A0A5B8UTG4), FRZ54_07085 (A0A5B8UUC1), FRZ54_01405 (A0A5B8V330)
  7,8-dihydroneopterin 3'-triphosphate + H2O = 6-carboxy-5,6,7,8-tetrahydropterin + triphosphate + acetaldehyde + 2 H(+) [RHEA:27966]
Member: 7-carboxy-7-deazaguanine synthase (EC 4.3.99.3). Genes: queE (FRZ54_16880, A0A5B8UYU7)
  6-carboxy-5,6,7,8-tetrahydropterin + H(+) = 7-carboxy-7-carbaguanine + NH4(+) [RHEA:27974]
